A KEGG organism pathway
Organism: Flavobacterium sediminis (Prokaryotes > Bacteria > Bacteroidota > Flavobacterium)
Derived from the reference map by orthology, which does not show that the pathway is active here.
Only part of this genome's gene assignments is listed here.

## Reactions
- UDP-glucose => UDP-glucuronate. UDP-glucose + H2O + 2 NAD+ <=> UDP-glucuronate + 2 NADH + 2 H+ (R00286, EC 1.1.1.22). Catalysed by UDPglucose 6-dehydrogenase: DI487_03750.

The pathway described above: Ascorbate and aldarate metabolism - Flavobacterium sediminis
KEGG pathway fse00053
Class: Metabolism > Carbohydrate metabolism
